Organism: Rattus norvegicus (translated from human by orthology)
Evidence: text mining, prediction, high-throughput screens or automatic expansion of pathway diagrams; not curated as such by hand

Text-mined or predicted regulation:
1. Transcription factors without a cited paper, each regulates transcription of [this gene product]: A0A8I5ZMQ8, E2f4, Egr1, Ets1, Fos, Hnf4a [PAZAR, DoRothEA confidence D]; A6HTZ6 [ENCODE-proximal]; Brf2, Irf2, Irf9, Zfx [ReMap, DoRothEA confidence D]

Target: A0A8I5ZUI5
Identifier: A0A8I5ZUI5